Fatty acid beta-oxidation in Rhodopseudomonas palustris HaA2

Class: Lipid metabolism. Proteins placed by automatic annotation (unreviewed entries).

Member: 3-hydroxyacyl-CoA dehydrogenase (EC 1.1.1.35). Genes: RPB_4604 (Q2IR73), RPB_1746 (Q2IZA6)
  a (3S)-3-hydroxyacyl-CoA + NAD(+) = a 3-oxoacyl-CoA + NADH + H(+) [RHEA:22432]
Other members. Genes: RPB_3598 (Q2IU17), RPB_3578 (Q2IU37)
